One subsystem of Path2Models BMID000000140718, a genome-scale metabolic model of Acidovorax citrulli (strain AAC00-1): 10 reactions and 12 genes.
The model assigns no subsystems; reactions are grouped by the KEGG pathway of their KEGG reaction, so a group may be only a fragment of its pathway. Arrows are two-way because the pipeline did not curate directions.

1. ATP:alpha-D-glucose 6-phosphotransferase, EC 2.7.1.1, 2.7.1.2
   H(+) + alpha-D-glucose 6-phosphate(2-) + ADP ⇌ ATP + alpha-D-glucose  (intracellular)
   Genes: Aave_4213

2. alpha-D-Glucose 6-phosphate phosphohydrolase, EC 3.1.3.9
   H2O + alpha-D-glucose 6-phosphate(2-) ⇌ phosphate + alpha-D-glucose  (intracellular)
   Genes: Aave_4213

3. UTP:alpha-D-glucose-1-phosphate uridylyltransferase, EC 2.7.7.9
   H(+) + diphosphate(3-) + UDP-D-glucose(2-) ⇌ H(+) + UTP (3-) + alpha-D-glucose 1-phosphate(2-)  (intracellular)
   Genes: Aave_1991 or MetaCyc_GI5W_2019_MONOMER

4. UDP-glucose:alpha-D-galactose-1-phosphate uridylyltransferase, EC 2.7.7.12
   alpha-D-galactose 1-phosphate(2-) + UDP-D-glucose(2-) ⇌ alpha-D-glucose 1-phosphate(2-) + UDP-alpha-D-galactose  (intracellular)

5. alpha-D-Glucose 1-phosphate 1,6-phosphomutase, EC 5.4.2.10, 5.4.2.2, 5.4.2.5, 5.4.2.6, 5.4.2.8
   alpha-D-glucose 6-phosphate(2-) ⇌ alpha-D-glucose 1-phosphate(2-)  (intracellular)
   Genes: MetaCyc_GI5W_2854_MONOMER

6. UDP-glucose 4-epimerase, EC 5.1.3.2
   UDP-D-glucose(2-) ⇌ UDP-alpha-D-galactose  (intracellular)
   Genes: Aave_1044 or MetaCyc_GI5W_1048_MONOMER

7. UDP-D-galactopyranose furanomutase, EC 5.4.99.9
   UDP-alpha-D-galactose ⇌ UDP-alpha-D-galactofuranose  (intracellular)

8. 2-dehydro-3-deoxy-D-galactonate-6-phosphate D-glyceraldehyde-3-phosphate-lyase (pyruvate-forming), EC 4.1.2.21
   pyruvate + D-glyceraldehyde 3-phosphate ⇌ 6-phosphonato-2-dehydro-3-deoxy-D-galactate(3-)  (intracellular)
   Genes: Aave_2245 or MetaCyc_GI5W_2273_MONOMER

9. ATP:2-dehydro-3-deoxy-galactonokinase, EC 2.7.1.58
   H(+) + ADP + 6-phosphonato-2-dehydro-3-deoxy-D-galactate(3-) ⇌ 2-dehydro-3-deoxy-D-galactonate + ATP  (intracellular)
   Genes: Aave_2246 or MetaCyc_GI5W_2274_MONOMER

10. D-Galactonate hydro-lyase, EC 4.2.1.6
   D-galactonate ⇌ 2-dehydro-3-deoxy-D-galactonate + H2O  (intracellular)
   Genes: Aave_2244 or MetaCyc_GI5W_2272_MONOMER

Genes: Aave_4213, Aave_1991, MetaCyc_GI5W_2019_MONOMER, Aave_2245, MetaCyc_GI5W_2273_MONOMER, Aave_1044, MetaCyc_GI5W_1048_MONOMER, Aave_2246, MetaCyc_GI5W_2274_MONOMER, Aave_2244, MetaCyc_GI5W_2272_MONOMER, MetaCyc_GI5W_2854_MONOMER

Subsystem: Galactose metabolism